Pyruvate fermentation in Streptobacillus felis

Class: Fermentation. Proteins placed by automatic annotation (unreviewed entries).

Sub-pathway: formate from pyruvate
Step 1 of 1: formate C-acetyltransferase (EC 2.3.1.54). Genes: pflB (HP397_05075, A0A7Z0T7D3)
  formate + acetyl-CoA = pyruvate + CoA [RHEA:11844]
